Protein modification > lipidation > Cys-linked prenylation > type-I protein prenyltransferase heterodimer > subunit alpha
Musa acuminata, MapMan bin assignment (PLAZA 5.0)

Identifier: 18.3.2.1.1
Parent bin: Protein modification > lipidation > Cys-linked prenylation > type-I protein prenyltransferase heterodimer

Genes assigned to this bin (1):
- Ma02_g03620
